Ribosome 50S subunit in Sandaracinobacteroides saxicola M6

Genome GCF_014117445.1 (Alphaproteobacteria); 33 of 33 orthologous groups present.

- RplA, Ribosomal protein L1 (COG0081): H3309_RS08615 (WP_182294341.1, 227 aa)
- RplB, Ribosomal protein L2 (COG0090): H3309_RS01315 (WP_182296801.1, 278 aa)
- RplC, Ribosomal protein L3 (COG0087): H3309_RS01300 (WP_182296798.1, 246 aa)
- RplD, Ribosomal protein L4 (COG0088): H3309_RS01305 (WP_182296799.1, 207 aa)
- RplE, Ribosomal protein L5 (COG0094): H3309_RS01360 (WP_182296814.1, 201 aa)
- RplF, Ribosomal protein L6P/L9E (COG0097): H3309_RS01375 (WP_182296820.1, 177 aa)
- RplI, Ribosomal protein L9 (COG0359): H3309_RS09610 (WP_182294520.1, 190 aa)
- RplJ, Ribosomal protein L10 (COG0244): H3309_RS08600 (WP_182294338.1, 171 aa)
- RplK, Ribosomal protein L11 (COG0080): H3309_RS08620 (WP_182294342.1, 144 aa)
- RplL, Ribosomal protein L7/L12 (COG0222): H3309_RS08595 (WP_182294337.1, 124 aa)
- RplM, Ribosomal protein L13 (COG0102): H3309_RS06760 (WP_182297973.1, 162 aa)
- RplN, Ribosomal protein L14 (COG0093): H3309_RS01350 (WP_182296812.1, 122 aa)
- RplO, Ribosomal protein L15 (COG0200): H3309_RS01395 (WP_182296828.1, 158 aa)
- RplP, Ribosomal protein L16/L10AE (COG0197): H3309_RS01335 (WP_182296806.1, 142 aa)
- RplQ, Ribosomal protein L17 (COG0203): H3309_RS01425 (WP_182296838.1, 140 aa)
- RplR, Ribosomal protein L18 (COG0256): H3309_RS01380 (WP_182296822.1, 116 aa)
- RplS, Ribosomal protein L19 (COG0335): H3309_RS03040 (WP_182297315.1, 127 aa)
- RplT, Ribosomal protein L20 (COG0292): H3309_RS16235 (WP_182296085.1, 121 aa)
- RplU, Ribosomal protein L21 (COG0261): H3309_RS16620 (WP_182296215.1, 96 aa)
- RplV, Ribosomal protein L22 (COG0091): H3309_RS01325 (WP_182296803.1, 129 aa)
- RplW, Ribosomal protein L23 (COG0089): H3309_RS01310 (WP_182296800.1, 104 aa)
- RplX, Ribosomal protein L24 (COG0198): H3309_RS01355 (WP_207791540.1, 106 aa)
- RplY, Ribosomal protein L25 (general stress protein Ctc) (COG1825): H3309_RS06345 (WP_182297901.1, 200 aa)
- RpmA, Ribosomal protein L27 (COG0211): H3309_RS16615 (WP_182296214.1, 89 aa)
- RpmB, Ribosomal protein L28 (COG0227): H3309_RS11400 (WP_182298704.1, 96 aa)
- RpmC, Ribosomal protein L29 (COG0255): H3309_RS01340 (WP_182296808.1, 68 aa)
- RpmD, Ribosomal protein L30/L7E (COG1841): H3309_RS01390 (WP_182296826.1, 70 aa)
- RpmE, Ribosomal protein L31 (COG0254): H3309_RS06010 (WP_182297840.1, 77 aa)
- RpmF, Ribosomal protein L32 (COG0333): H3309_RS04400 (WP_182298488.1, 59 aa)
- RpmG, Ribosomal protein L33 (COG0267): H3309_RS13285 (WP_182295162.1, 55 aa)
- RpmH, Ribosomal protein L34 (COG0230): H3309_RS02100 (WP_182297069.1, 44 aa)
- RpmI, Ribosomal protein L35 (COG0291): H3309_RS16230 (WP_182296083.1, 67 aa)
- RpmJ, Ribosomal protein L36 (COG0257): H3309_RS11385 (WP_004210176.1, 41 aa)
